Polypeptide chain elongation in Marinobacter gudaonensis

Class: Protein biosynthesis. Proteins placed by automatic annotation (unreviewed entries).

Other members. Genes: efp (SAMN04488073_1061, A0A1I6GL58)
